MapMan bin: Chromatin organisation > DNA methylation > RNA-directed DNA methylation (RdDM) pathway > methyl-DNA-binding factor (SUVH2/9)
Species: Eucalyptus grandis
Database: MapMan bin assignment (PLAZA 5.0)
Identifier: 12.5.1.1
Parent bin: Chromatin organisation > DNA methylation > RNA-directed DNA methylation (RdDM) pathway

Genes assigned to this bin (2):
- LOC104414410 (histone-lysine N-methyltransferase family member SUVH9)
- LOC104456069 (histone-lysine N-methyltransferase family member SUVH2)
